Pathway: Selenocompound metabolism - Eucalyptus grandis (rose gum)
KEGG pathway egr00450
Organism: Eucalyptus grandis (rose gum) (Eukaryotes > Plants > Eudicots > Myrtle family)
Genes are placed on KEGG's reference pathway by orthology. The organism may not use every step.
Class: Metabolism > Metabolism of other amino acids

Reactions:
- L-Selenocysteine => L-Alanine + Hydrogen selenide. L-Selenocysteine + Reduced acceptor <=> Hydrogen selenide + L-Alanine + Acceptor (R03599, EC 4.4.1.16). Catalysed by cysteine desulfurase / selenocysteine lyase: 104433900.
- Selenate => Adenylyl selenate. ATP + Selenate <=> Diphosphate + Adenylyl selenate (R04929, EC 2.7.7.4). Catalysed by 3'-phosphoadenosine 5'-phosphosulfate synthase: 104414749, 104448826.
- L-Selenocysteine => L-Selenocystathionine. O-Phosphorylhomoserine + L-Selenocysteine <=> L-Selenocystathionine + Orthophosphate (R04944, EC 2.5.1.48). Catalysed by cystathionine gamma-synthase: 104419372.
- L-Selenocystathionine => Selenohomocysteine. L-Selenocystathionine + H2O <=> Selenohomocysteine + Ammonia + Pyruvate (R04941, EC 4.4.1.13). Catalysed by cysteine-S-conjugate beta-lyase: 104444253.
- Selenohomocysteine => L-Selenomethionine. Selenohomocysteine + 5-Methyltetrahydropteroyltri-L-glutamate <=> L-Selenomethionine + Tetrahydropteroyltri-L-glutamate (R09365, EC 2.1.1.14). Catalysed by 5-methyltetrahydropteroyltriglutamate--homocysteine methyltransferase: 104443139, 104427393, 104425289, 104421390, 104425286, 104425285, 104425290, 104429354, 104430706, 104429353, 120289808, 120289811.
- L-Selenomethionine => Methaneselenol. L-Selenomethionine + H2O <=> Methaneselenol + Ammonia + 2-Oxobutanoate (R04770, EC 4.4.1.11). Catalysed by methionine-gamma-lyase: 104441613.
- L-Selenomethionine <=> Se-Methylselenomethionine. S-Adenosyl-L-methionine + L-Selenomethionine <=> S-Adenosyl-L-homocysteine + Se-Methylselenomethionine (R04772, EC 2.1.1.12). Catalysed by methionine S-methyltransferase: 104452450.
- L-Selenomethionine => Selenomethionyl-tRNA(Met). ATP + L-Selenomethionine + tRNA(Met) <=> AMP + Diphosphate + Selenomethionyl-tRNA(Met) (R04773, EC 6.1.1.10). Catalysed by methionyl-tRNA synthetase: 104456019, 104420917.
- L-Selenocysteine => L-Selenocystathionine. O-Succinyl-L-homoserine + L-Selenocysteine <=> L-Selenocystathionine + Succinate (R04946, EC 2.5.1.48). Catalysed by cystathionine gamma-synthase: 104419372.
- Selenite => Hydrogen selenide. Hydrogen selenide + 3 NADP+ + 3 H2O <=> Selenite + 3 NADPH + 5 H+ (R03596, EC 1.8.1.9). Catalysed by thioredoxin reductase (NADPH): 104444850, 104422864, 120289248.
- Methylselenic acid => Methaneselenol. 2 NADPH + 2 H+ + Methylselenic acid <=> 2 NADP+ + 2 H2O + Methaneselenol (R09372, EC 1.8.1.9). Catalysed by thioredoxin reductase (NADPH): 104444850, 104422864, 120289248.
